Organism: Marinomonas profundi. Proteins placed by automatic annotation (unreviewed entries).

Sub-pathway: isopentenyl diphosphate from 1-deoxy-D-xylulose 5-phosphate
Step 1 of 6: 1-deoxy-D-xylulose-5-phosphate reductoisomerase (EC 1.1.1.267). Genes: dxr (HGG82_11315, A0A847RAI5)
  2-C-methyl-D-erythritol 4-phosphate + NADP(+) = 1-deoxy-D-xylulose 5-phosphate + NADPH + H(+) [RHEA:13717]
Step 2 of 6: 2-C-methyl-D-erythritol 4-phosphate cytidylyltransferase (EC 2.7.7.60). Genes: ispD (HGG82_11205, A0A847R2U1)
  2-C-methyl-D-erythritol 4-phosphate + CTP + H(+) = 4-CDP-2-C-methyl-D-erythritol + diphosphate [RHEA:13429]
Step 3 of 6: 4-(cytidine 5'-diphospho)-2-C-methyl-D-erythritol kinase (EC 2.7.1.148). Genes: ispE (HGG82_15580, A0A847RCJ1)
  4-CDP-2-C-methyl-D-erythritol + ATP = 4-CDP-2-C-methyl-D-erythritol 2-phosphate + ADP + H(+) [RHEA:18437]
Step 4 of 6: 2-C-methyl-D-erythritol 2,4-cyclodiphosphate synthase (EC 4.6.1.12). Genes: ispF (HGG82_11200, A0A847RB43)
  4-CDP-2-C-methyl-D-erythritol 2-phosphate = 2-C-methyl-D-erythritol 2,4-cyclic diphosphate + CMP [RHEA:23864]
Step 5 of 6: (E)-4-hydroxy-3-methylbut-2-enyl-diphosphate synthase (flavodoxin) (EC 1.17.7.3). Genes: ispG (HGG82_04240, A0A847QX05)
  (2E)-4-hydroxy-3-methylbut-2-enyl diphosphate + oxidized [flavodoxin] + H2O + 2 H(+) = 2-C-methyl-D-erythritol 2,4-cyclic diphosphate + reduced [flavodoxin] [RHEA:43604]
Step 6 of 6: 4-hydroxy-3-methylbut-2-enyl diphosphate reductase (EC 1.17.7.4). Genes: ispH (HGG82_13965, A0A847REL5)
  dimethylallyl diphosphate + 2 oxidized [2Fe-2S]-[ferredoxin] + H2O = (2E)-4-hydroxy-3-methylbut-2-enyl diphosphate + 2 reduced [2Fe-2S]-[ferredoxin] + 2 H(+) [RHEA:24825]
  isopentenyl diphosphate + 2 oxidized [2Fe-2S]-[ferredoxin] + H2O = (2E)-4-hydroxy-3-methylbut-2-enyl diphosphate + 2 reduced [2Fe-2S]-[ferredoxin] + 2 H(+) [RHEA:24488]

Pathway: isopentenyl diphosphate biosynthesis via DXP pathway (isoprenoid biosynthesis) in Marinomonas profundi.
